A KEGG organism pathway
Organism: Cellulomonas fimi (Prokaryotes > Bacteria > Actinomycetota > Cellulomonas)
Derived from the reference map by orthology, which does not show that the pathway is active here.

## Genes
* Celf_3192: acyl-CoA dehydrogenase domain-containing protein [K00232; EC 1.3.3.6]
* Celf_1439: AMP-dependent synthetase and ligase [K01897; EC 6.2.1.3]
* Celf_2175: AMP-dependent synthetase and ligase [K01897; EC 6.2.1.3]
* Celf_2635: AMP-dependent synthetase and ligase [K01897; EC 6.2.1.3]
* Celf_2960: AMP-dependent synthetase and ligase [K01897; EC 6.2.1.3]
* Celf_1169: NAD(+) diphosphatase [K03426; EC 3.6.1.22]
* Celf_1122: isocitrate dehydrogenase, NADP-dependent [K00031; EC 1.1.1.42]
* Celf_1643: Catalase [K03781; EC 1.11.1.6]
* Celf_2186: Manganese/iron superoxide dismutase-like protein [K04564; EC 1.15.1.1]

The pathway described above: Peroxisome - Cellulomonas fimi
KEGG pathway cfi04146
Class: Cellular Processes > Transport and catabolism

Peroxisomes are essential organelles that play a key role in redox signalling and lipid homeostasis. They contribute to many crucial metabolic processes such as fatty acid oxidation, biosynthesis of ether lipids and free radical detoxification. The biogenesis of peroxisomes starts with the early peroxins PEX3, PEX16 and PEX19 and proceeds via several steps. The import of membrane proteins into peroxisomes needs PEX19 for recognition, targeting and insertion via docking at PEX3. Matrix proteins in the cytosol are recognized by peroxisomal targeting signals (PTS) and transported to the docking complex at the peroxisomal membrane. Peroxisomes' deficiencies lead to severe and often fatal inherited peroxisomal disorders (PD). PDs are usually classified in two groups. The first group is disorders of peroxisome biogenesis which include Zellweger syndrome, and the second group is single peroxisomal enzyme deficiencies.
